TRIM54
Organism: Homo sapiens
Evidence: text mining, prediction, high-throughput screens or automatic expansion of pathway diagrams; not curated as such by hand
Identifier: Q9BYV2
Protein name: Tripartite motif-containing protein 54

Text-mined or predicted regulation:
Transcription factors without a cited paper, each regulates transcription of TRIM54: CEBPA, CTCF, EGR1, FOS, FOXA1, FOXP1, GATA2, GATA3, HNF4A, STAT1, TFAP2C [PAZAR, DoRothEA confidence D]